Organism: Trochodendron aralioides
Source: MapMan bin assignment (PLAZA 5.0)

Genes assigned to this bin (2):
- TAR628G1446
- TAR381G0223

MapMan bin: Carbohydrate metabolism > nucleotide sugar biosynthesis > GDP-L-fucose biosynthesis > de novo biosynthesis > GDP-D-mannose 4,6-dehydratase (MUR1)
Identifier: 3.13.2.1.1
Parent bin: Carbohydrate metabolism > nucleotide sugar biosynthesis > GDP-L-fucose biosynthesis > de novo biosynthesis
